Organism: Magnolia biondii
Source: MapMan bin assignment (PLAZA 5.0)

Regulator protein (2):
MBI13_g07375_MAGBIO, MBI19_g18421_MAGBIO

Regulator protein (2):
MBI16_g38644_MAGBIO, MBI19_g07191_MAGBIO

MapMan bin: Cytoskeleton organisation > microfilament network > actin organisation
Identifier: 20.2.3
Parent bin: Cytoskeleton organisation > microfilament network
Child terms with annotated genes: Cytoskeleton organisation > microfilament network > actin organisation > regulator protein (SCAB) (2); Cytoskeleton organisation > microfilament network > actin organisation > regulator protein (CAP1) (2)
